Organism: Brassica rapa
Source: PlantRegMap (part 8 of 10)

Genes with the motif in their promoter, continued:
LOC103864132, LOC103864204, LOC103840992, LOC103860391, LOC103841219, LOC103869769, LOC103860953, LOC103867046, LOC103851763, LOC103854432, LOC103831657, LOC103833045, LOC103847783, LOC103838881, LOC103873311, LOC103864265, LOC103834283, LOC103857366, LOC103828981, LOC103874092, LOC103856988, LOC103834388, LOC103853435, LOC103874300, LOC103842977,
LOC103830951, LOC103875018, LOC103871811, LOC103848941, LOC103851465, LOC103835823, LOC103834122, LOC103863410, LOC103868300, LOC103871995, LOC103875156, LOC103869496, LOC103837414, LOC103834159, LOC103854905, LOC103853796, LOC103836599, LOC103845844, LOC103827972, LOC103838906, LOC103855563, LOC103848571, LOC103829135, LOC103864380, LOC103833926,
LOC103853987, LOC103832559, LOC103854861, LOC103839501, LOC103870787, LOC103854160, LOC103854085, LOC103857543, LOC103857197, LOC103856607, LOC103851210, LOC103833649, LOC103848266, LOC103850462, LOC103854686, LOC103861585, LOC103848799, LOC103841984, LOC103844822, LOC103832526, LOC103839803, LOC103849454, LOC103837615, LOC103848871, LOC103857876,
LOC103849578, LOC103854394, LOC103837194, LOC103842286, LOC103847129, LOC103844664, LOC103834646, LOC103864985, LOC103851924, LOC103859542, LOC103872034, LOC103867792, LOC103830711, LOC103857065, LOC103871761, LOC103858827, LOC103834583, LOC103835532, LOC103863105, LOC103832332, LOC103851358, LOC103870218, LOC103836842, LOC103829915, LOC103871095,
LOC103855284, LOC103852469, LOC103839392, LOC103855951, LOC103867912, LOC103851574, LOC103840534, LOC103873145, LOC103835855, LOC103830655, LOC103833983, LOC103848067, LOC103848183, LOC103864081, LOC103839318, LOC103831872, LOC103869491, LOC103830772, LOC103871521, LOC103840658, LOC103855390, LOC103855189, LOC103837809, LOC103857281, LOC103843907,
LOC103861918, LOC103871965, LOC103835802, LOC103861877, LOC103831560, LOC103851734, LOC103840158, LOC103837041, TRNAR-CCG, LOC103832427, LOC103833611, LOC103868894, LOC103870215, LOC103838245, LOC103858305, LOC103835806, LOC103844002, LOC103856048, LOC103862552, LOC103853950, LOC103866971, LOC103834755, LOC103841956, LOC103832573, LOC103831522,
LOC103833641, LOC103858395, LOC103846800, LOC103841014, LOC103838564, LOC103827842, LOC103844432, LOC103871865, LOC103866867, LOC103865564, LOC103841476, LOC103870496, LOC103874790, LOC103875273, LOC103845212, LOC103832767, LOC103858022, LOC103864730, LOC103864489, LOC103868018, LOC103841669, LOC103845958, LOC103849013, LOC103855858, LOC103858761,
LOC103842667, LOC103874341, LOC103841968, LOC103845147, LOC103871495, LOC103831521, LOC103847797, LOC103837961, LOC103852152, LOC103860348, LOC103866261, LOC103865088, LOC103866203, LOC103857047, LOC103840242, LOC103848030, LOC103861651, LOC103857414, LOC103828464, LOC103830145, LOC103831798, LOC103840541, LOC103836092, LOC103852873, LOC103827994,
LOC103830952, LOC103853884, LOC103853867, LOC103867631, LOC103845327, LOC103868384, LOC103875066, LOC103848775, LOC103845265, LOC103840657, LOC103832975, LOC103872535, LOC103829501, LOC103838421, LOC103834240, LOC103870986, LOC103835367, LOC103838251, LOC103834958, LOC103844844, LOC103850131, LOC103874529, LOC103846034, LOC103833822, LOC103827873,
LOC103860137, LOC103864552, LOC103840613, LOC103873941, LOC103865933, LOC103860712, LOC103863989, LOC103868743, LOC103869976, LOC103831047, LOC103859050, LOC103859897, LOC103849333, LOC103867607, LOC103866337, LOC103869474, LOC103865954, LOC103835046, LOC103849771, LOC103869121, LOC103864643, LOC103863632, LOC103853227, LOC103835523, LOC103855549,
LOC103846740, LOC103855574, LOC103854676, LOC103857967, LOC103860631, LOC103829144, LOC103870942, LOC103857485, LOC103845150, LOC103873575, LOC103857833, LOC103829709, LOC103872422, LOC103841315, LOC103853088, LOC103869211, LOC103858867, LOC103844731, LOC103867203, LOC103839943, LOC103830298, LOC103859158, LOC103863398, LOC103861677, LOC103870925,
LOC103858268, LOC103846524, LOC103835889, LOC103860690, LOC103857406, LOC103870590, LOC103859617, LOC103852223, LOC103843088, LOC103867341, LOC103838955, LOC103868135, LOC103858998, LOC103865033, LOC103834269, LOC103864349, LOC103850128, LOC103852959, LOC103858972, LOC103829745, LOC103840097, LOC103860643, LOC103872823, LOC103857550, LOC103840051,
LOC103835935, LOC103828530, LOC103851597, LOC103867128, LOC103859033, LOC103857362, LOC103858271, LOC103850822, LOC103835724, LOC103850419, LOC103852218, LOC103865747, LOC103833228, LOC103856728, LOC103860102, LOC103847765, LOC103874385, LOC103856666, LOC103869207, LOC103855025, LOC103845167, LOC103834391, LOC103857398, LOC103842153, LOC103831764,
LOC103871622, LOC103848560, LOC103829369, LOC103855109, LOC103873992, LOC103845160, LOC103862181, LOC103837516, LOC103837271, LOC103859804, LOC103858419, LOC103837703, LOC103834375, LOC103867608, LOC103864657, LOC103866693, LOC103868984, LOC103851575, LOC103856827, LOC103849200, LOC103847945, LOC103837669, LOC103863157, LOC103845869, LOC103855387,
LOC103856475, LOC103859793, LOC103857221, LOC103855355, LOC103858614, LOC103862702, LOC103845611, LOC103859595, LOC103856869, LOC103836602, LOC103829720, LOC103855844, LOC103871661, LOC103859083, LOC103860031, LOC103845779, LOC103854302, LOC103868126, LOC103854060, LOC103849293, LOC103865352, LOC103842216, LOC103860902, LOC103847353, LOC103852930,
LOC103834406, LOC103836134, LOC103847067, LOC103828006, LOC103827554, LOC103855593, LOC103849341, LOC103844033, LOC103834965, LOC103870092, LOC103853899, LOC103835186, LOC103828507, LOC103853702, LOC103865668, LOC103858908, LOC103871580, LOC103861537, LOC103828758, LOC103863791, LOC103831354, LOC103838136, LOC103829312, LOC103873396, LOC103828742,
LOC103865340, LOC103833772, LOC103852769, LOC103850448, LOC103855467, LOC103846548, LOC103871344, LOC103833025, LOC103864049, LOC103849042, LOC103864037, LOC103841893, LOC103863018, LOC103854493, LOC103858834, LOC103833676, LOC103859642, LOC103846396, LOC103865897, LOC103852610, LOC103855256, LOC103845490, LOC103851319, LOC103829367, LOC103838885,
LOC103832046, LOC103861420, LOC103842036, LOC103868182, LOC103829776, LOC103852473, LOC103833006, LOC103828332, LOC103836643, LOC103841382, LOC103845549, LOC103872798, LOC103866758, LOC103828065, LOC103843532, LOC103837593, LOC103858138, LOC103838103, LOC103845032, LOC103835359, LOC103828430, LOC103872064, LOC103859706, LOC103843434, LOC103841072,
LOC103858084, LOC103851551, LOC103861891, LOC103863245, LOC103870207, LOC103843635, LOC103835138, LOC103866101, LOC103832792, LOC103831450, LOC103855321, LOC103853474, LOC103841586, LOC103840561, LOC103853168, LOC103866980, LOC103850921, LOC103837306, LOC103840861, LOC103840399, LOC103846262, LOC103859841, LOC103829109, LOC103855961, LOC103834018,
LOC103846746, LOC103839344, LOC103863125, LOC103832287, LOC103846902, LOC103857624, LOC103856679, LOC103858226, LOC103854230, LOC103856596, LOC103839624, LOC103872517, LOC103840903, LOC103839810, LOC103870357, TRNAA-AGC, LOC103827748, LOC103868591, LOC103863448, LOC103834999, LOC103830984, LOC103874991, LOC103843650, LOC103853889, LOC103829332,
LOC103850301, LOC103861328, LOC103869146, LOC103839820, LOC103870546, LOC103855401, LOC103845726, LOC103833289, LOC103832230, LOC103848462, LOC103844970, LOC103873411, LOC103848034, LOC103831207, LOC103869227, LOC103858265, LOC103854111, LOC103853693, LOC103869238, LOC103845252, LOC103842587, LOC103874336, LOC103834553, LOC103842744, LOC103864437,
LOC103828286, LOC103864093, LOC103854284, LOC103832071, LOC103842387, LOC103845409, LOC103872281, LOC103858579, LOC103831833, LOC103846361, LOC103854122, LOC103867372, LOC103866652, LOC103852988, LOC103870456, LOC103868012, LOC103872331, LOC103848058, LOC103846790, LOC103863698, LOC103833955, LOC103863085, LOC103830210, LOC103859956, LOC103837322,
LOC103865901, LOC103838609, LOC103853949, LOC103833569, LOC103856654, LOC103865034, LOC103870724, LOC103863959, LOC103843968, LOC103850240, LOC103846592, LOC103837280, LOC103856810, LOC103867537, LOC103867140, LOC103828115, LOC103835862, LOC103846011, LOC103832627, LOC103869205, LOC103835919, LOC103857982, LOC103869475, LOC103860932, LOC103858175,
LOC103836695, LOC103835058, LOC103828164, LOC103827937, LOC103839584, LOC103828451, LOC103862379, LOC103839204, LOC103859133, LOC103842675, LOC103835373, LOC103834884, LOC103843494, LOC103834118, LOC103844310, LOC103844680, LOC103870272, LOC103838900, LOC103853882, LOC103867285, LOC103834956, LOC103868095, LOC103850184, LOC103829326, LOC103867441,
LOC103847470, LOC103831746, LOC103828122, LOC103872901, LOC103873025, LOC103874586, LOC103856447, LOC103830499, LOC103843901, LOC103827715, LOC103872221, LOC103856845, LOC103855758, LOC103874502, LOC103848009, LOC103875130, LOC103854944, LOC103865556, LOC103872380, LOC103866311, LOC103836276, LOC103846482, LOC103838839, LOC103870257, LOC103837959,
LOC103833490, LOC103861790, LOC103831128, LOC103836486, LOC103835755, LOC103837997, LOC103873921, LOC103839319, LOC103833901, LOC103843146, LOC103831034, LOC103852584, LOC103863150, LOC103827773, LOC103849260, LOC103869103, LOC103861368, LOC103843606, LOC103833674, LOC103857270, LOC103869280, LOC103868438, LOC103856479, LOC103857216, LOC103862672,
LOC103861538, LOC103862667, LOC103868230, LOC103865563, LOC103869580, LOC103832652, LOC103834152, LOC103855654, LOC103865156, LOC103830885, LOC103855981, LOC103838576, LOC103862183, LOC103868390, LOC103871423, LOC103846726, LOC103861289, LOC103872871, LOC103858258, LOC103858195, LOC103844743, LOC103843561, LOC103838497, LOC103854051, LOC103853237,
LOC103871927, LOC103875264, LOC103838710, LOC103865039, LOC103873477, LOC103873897, LOC103844925, LOC103839158, LOC103860235, LOC103841882, LOC103865433, LOC103865730, LOC103868160, LOC103843909, LOC103873853, LOC103830569, LOC103860526, LOC103844067, LOC103833314, LOC103856033, LOC103861793, LOC103840389, LOC103849643, LOC103831262, LOC103842288,
LOC103870187, LOC103844816, LOC103860867, LOC103828833, LOC103847733, LOC103862137, LOC103872524, LOC103829564, LOC103857328, LOC103845205, LOC103837028, LOC103829376, LOC103870307, LOC103855819, LOC103850247, LOC103855134, LOC103874033, LOC103860445, LOC103850292, LOC103835315, LOC103829725, LOC103865509, LOC103843468, LOC103847650, LOC103853894,
LOC103828067, LOC103848923, LOC103834209, LOC103851723, LOC103863043, LOC103835374, LOC103860164, LOC103858737, LOC103849073, LOC103870352, LOC103864695, LOC103847598, LOC103852635, LOC103833680, LOC103845693, LOC103865378, LOC103857136, LOC103839836, LOC103863784, LOC103872701, LOC103863908, LOC103832963, LOC103863400, LOC103845139, LOC103867499,
LOC103832338, LOC103857492, LOC103872787, LOC103839130, LOC103838219, LOC103857052, LOC103864346, LOC103850014, LOC103835454, LOC103845990, LOC103860110, LOC103834293, LOC103872324, LOC103872127, LOC103860266, LOC103841896, LOC103867280, LOC103850246, LOC103843560, LOC103838238, LOC103853865, LOC103853066, LOC103836873, LOC103851451, LOC103861998,
LOC103868615, LOC103841373, LOC103863935, LOC103844094, LOC103828873, LOC103873728, LOC103862539, LOC103868480, LOC103852833, LOC103840857, LOC103854093, LOC103849295, LOC103839225, LOC103843595, LOC103852718, LOC103873303, LOC103853469, LOC103859865, LOC103852347, LOC103848044, LOC103859616, LOC103827520, LOC103835166, LOC103839818, LOC103854141,
LOC103845892, LOC103866605, LOC103845976, LOC103869364, LOC103857057, LOC103854343, LOC103863482, LOC103874669, LOC103857540, LOC103846411, LOC103870256, LOC103845326, LOC103864279, LOC103836634, LOC103860702, LOC103869016, LOC103862792, LOC103849168, LOC103832270, LOC103851742, LOC103867305, LOC103852165, LOC103836608, LOC103832158, LOC103865057,
LOC103832076, LOC103852082, LOC103857159, LOC103839395, LOC103871170, LOC103874231, LOC103868756, LOC103860743, LOC103872015, LOC103829170, LOC103844955, LOC103852296, LOC103874782, LOC103847461, LOC103846319, LOC103863415, LOC103853586, LOC103827910, LOC103862035, LOC103829430, LOC103862008, LOC103829987, LOC103833386, LOC103848475, LOC103856356,
LOC103828140, LOC103841078, LOC103841297, LOC103852416, LOC103859088, LOC103868104, LOC103858320, LOC103829359, LOC103845579, LOC103830243, LOC103874280, LOC103872194, LOC103836439, LOC103856289, LOC103859960, LOC103867440, LOC103853707, LOC103841397, LOC103861091, LOC103856688, LOC103869328, LOC103849137, LOC103866475, LOC103847628, LOC103849180,
LOC103831612, LOC103852655, LOC103857091, LOC103845023, LOC103840145, LOC103842266, LOC103864176, LOC103841377, LOC103853860, LOC103846140, LOC103834568, LOC103848531, LOC103875050, LOC103829231, LOC103865217, LOC103868521, LOC103841786, LOC103835861, LOC103858220, LOC103828638, LOC103873716, LOC103831166, LOC103868481, LOC103865919, LOC103858927,
LOC103857776, LOC103832540, LOC103871522, LOC103831571, LOC103858513, LOC103829331, LOC103852105, LOC103835805, LOC103872648, LOC103864011, LOC103833049, LOC103867289, LOC103842518, LOC103855229, LOC103869970, LOC103866375, LOC103869788, LOC103873803, LOC103838634, LOC103840130, LOC103827516, LOC103868140, LOC103842001, LOC103850608, LOC103835878,
LOC103845019, LOC103875143, LOC103831576, LOC103869346, LOC103829609, LOC103865976, LOC103829923, LOC103839007, LOC103859523, LOC103874640, LOC103861070, LOC103837249, LOC103854142, LOC103843289, LOC103852100, LOC103837520, LOC103851718, LOC103831081, LOC103857417, LOC103836125, LOC103836709, LOC103861534, LOC103864951, LOC103845472, LOC103861733,
LOC103867808, LOC103843514, LOC103872627, LOC103857196, LOC103860435, LOC103830748, LOC103873846, LOC103845143, LOC103834186, LOC103853963, LOC103841477, LOC103846442, LOC103834691, LOC103831486, LOC103840141, LOC103865733, LOC103861130, LOC103831606, LOC103850554, LOC103837806, LOC103859353, LOC103842735, LOC103856028, LOC103841406, LOC103862232,
LOC103856232, LOC103850112, LOC103843070, LOC103853039, LOC103863945, LOC103875251, LOC103846289, LOC103851508, LOC103853109, LOC103870415, LOC103839569, LOC103865898, LOC103873576, LOC103873882, LOC103857800, LOC103846755, LOC103840485, LOC103845098, LOC103828021, LOC103858762, LOC103828679, LOC103830937, LOC103859443, LOC103843444, LOC103837486,
LOC103843357, LOC103860489, LOC103845595, LOC103839267, LOC103859999, LOC103856386, LOC103846230, LOC103831388, LOC103873826, LOC103863029, LOC103854948, LOC103836364, LOC103871238, LOC103828177, LOC103836334, LOC103870770, LOC103829180, LOC103846357, LOC103839802, LOC103856747, LOC103861850, LOC103867737, LOC103865732, LOC103867945, LOC103834295,
LOC103859039, LOC103852052, LOC103857741, LOC103874545, LOC103863810, LOC103828355, LOC103852408, LOC103851164, LOC103831682, LOC103849754, LOC103860082, LOC103833642, LOC103828119, LOC103832939, LOC103848482, LOC103873693, LOC103849296, LOC103864751, LOC103869043, LOC103847128, LOC103857157, LOC103864972, LOC103858533, LOC103831084, LOC103834591,
LOC103836857, LOC103852964, LOC103836618, LOC103843538, LOC103836543, LOC103858896, LOC103835563, LOC103831372, LOC103855515, LOC103832216, LOC103831003, LOC103844570, LOC103850174, LOC103868430, LOC103872006, LOC103849934, LOC103834393, LOC103851819, LOC103838585, LOC103837755, LOC103835420, LOC103845722, LOC103842285, LOC103836766, LOC103870813,
LOC103829169, LOC103831100, LOC103830894, LOC103853593, LOC103860879, LOC103866184, LOC103837665, LOC103829761, LOC103839665, LOC103862584, LOC103841472, LOC103860400, LOC103847364, LOC103858404, LOC103851475, LOC103838642, LOC103836375, LOC103863969, LOC103859607, LOC103848449, LOC103851030, LOC103865452, LOC103839127, LOC103870896, LOC103847985,
LOC103836467, LOC103870099, LOC103827995, LOC103834359, LOC103845049, LOC103849477, LOC103834604, LOC103864566, LOC103866611, LOC103849671, LOC103857357, LOC103830875, LOC103841396, LOC103835598, LOC103833733, LOC103860580, LOC103860556, LOC103857838, LOC103864615, LOC103867667, LOC103841978, LOC103838590, LOC103870035, LOC103839980, LOC103828779,
LOC103870410, LOC103853651, LOC103863972, LOC103864269, LOC103835491, LOC103852141, LOC103828915, LOC103855421, LOC103836419, LOC103869168, LOC103857464, LOC103846392, LOC103843281, LOC103838449, LOC103841026, LOC103860585, LOC103873402, LOC103867962, LOC103871220, LOC103836521, LOC103849613, LOC103871746, LOC103854994, LOC103845036, LOC103867224,
LOC103851771, LOC103832489, LOC103867629, LOC103846143, LOC103871596, LOC103834516, LOC103842688, LOC103832797, LOC103847394, LOC103853678, LOC103865404, LOC103837465, LOC103849141, LOC103860939, LOC103829386, LOC103832244, LOC103838427, LOC103849764, LOC103870267, LOC103870861, LOC103865103, LOC103871850, LOC103869385, LOC103866529, LOC103844863,
LOC103835659, LOC103874018, LOC103873164, LOC103862966, LOC103838176, LOC103844580, LOC103835638, LOC103856214, LOC103872906, LOC103871727, LOC103869131, LOC103842507, LOC103872260, LOC103844611, LOC103861359, LOC103829929, LOC103839622, LOC103860314, LOC103853535, LOC103858459, LOC103870919, LOC103829428, LOC103864355, LOC103856804, LOC103864080,
LOC103868367, LOC103840369, LOC103858415, LOC103841913, LOC103841857, LOC103835088, LOC103846329, LOC103827992, LOC103874935, LOC103865285, LOC103861876, LOC103873162, LOC103852904, LOC103861629, LOC103834155, LOC103861731, LOC103841436, LOC103844634, LOC103830439, LOC103836004, LOC103835728, LOC103842979, LOC103866121, LOC103862478, LOC103842138,
LOC103831067, LOC103840606, LOC103827845, LOC103850482, LOC103874632, LOC103834933, LOC103868361, LOC103874570, LOC103836953, LOC103856997, LOC103843430, LOC103867659, LOC103871167, LOC103860630, LOC103834823, LOC103827872, LOC103839906, LOC103855573, LOC103838835, LOC103859116, LOC103842704, LOC103853197, LOC103840164, LOC103871749, LOC103834053,
LOC103836499, LOC103869003, LOC103859392, LOC103868930, LOC103854970, LOC103856046, LOC103861378, LOC103840882, LOC103865958, LOC103837229, LOC103866002, LOC103842680, LOC103833366, LOC103855053, LOC103873348, LOC103837003, LOC103836876, LOC103857860, LOC103851214, LOC103867471, LOC103860550, LOC103837312, LOC103847457, LOC103839473, LOC103845077,
LOC103845696, LOC103845104, LOC103842326, LOC103840804, LOC103833187, LOC103857581, LOC103870512, LOC103843177, LOC103860480, LOC103867360, LOC103852397, LOC103859380, LOC103833003, LOC103857573, LOC103864272, LOC103827734, LOC103866383, LOC103856656, LOC103837461, LOC103851016, LOC103840791, LOC103874837, LOC103854392, LOC103829655, LOC103838430,
LOC103834078, LOC103833484, LOC103837258, LOC103845536, LOC103829769, LOC103872575, LOC103831948, LOC103869532, LOC103854012, LOC103832590, LOC103857020, LOC103832613, LOC103839401, LOC103869975, LOC103857642, LOC103841300, LOC103871879, LOC103838061, LOC103851656, LOC103874340, LOC103852136, LOC103849706, LOC103867670, LOC103874290, LOC103844352,
LOC103867199, LOC103846712, LOC103827926, LOC103849265, LOC103873215, LOC103843886, LOC103828713, LOC103873754, LOC103860453, LOC103842512, LOC103838732, LOC103834659, LOC103856309, LOC103852612, LOC103849281, LOC103844501, LOC103855177, LOC103844579, LOC103840783, LOC103854186, LOC103842454, LOC103842963, LOC103866014, LOC103848890, LOC103842336,
LOC103835409, LOC103858793, LOC103866516, LOC103829457, LOC103872547, LOC103865030, LOC103857941, LOC103840781, LOC103873148, LOC103864827, LOC103827623, LOC103856851, LOC103847041, LOC103857551, LOC103841970, LOC103828868, LOC103837257, LOC103857375, LOC103841886, LOC103830032, LOC103858099, LOC103870717, LOC103856082, LOC103834270, LOC103850767,
LOC103868199, LOC103839207, LOC103846904, LOC103838674, LOC103874884, LOC103862019, LOC103857641, LOC103834830, LOC103836139, LOC103844590, LOC103861754, LOC103839914, LOC103861836, LOC103848752, LOC103860304, LOC103841394, LOC103855370, LOC103859286, LOC103854162, LOC103870388, LOC103872958, LOC103856222, LOC103834192, LOC103867705, LOC103859538,
LOC103867826, LOC103856651, LOC103847111, LOC103863803, LOC103841878, LOC103859480, LOC103828852, LOC103873955, LOC103835694, LOC103866942, LOC103842784, LOC103841387, LOC103861724, LOC103869936, LOC103867008, LOC103837860, LOC103872471, LOC103839678, LOC103847762, LOC103859524, LOC103863135, LOC103870046, LOC103860990, LOC103875010, LOC103839562,
LOC103870428, LOC103852227, LOC103870105, TRNAG-UCC, LOC103843300, LOC103856781, LOC103838922, LOC103859811, LOC103854696, LOC103858443, LOC103856109, LOC103862956, LOC103870597, LOC103844253, LOC103873351, LOC103840814, LOC103857111, LOC103836812, LOC103844189, LOC103847673, LOC103830001, LOC103843721, LOC103866102, LOC103873976, LOC103873563,
LOC103851409, LOC103833617, LOC103875053, LOC103855015, LOC103859396, LOC103867385, TRNAL-CAG, LOC103859825, LOC103864389, LOC103838178, LOC103866158, LOC103871513, LOC103828380, LOC103865639, LOC103840673, LOC103840571, LOC103862353, LOC103830318, LOC103872240, LOC103828784, LOC103840693, LOC103859065, LOC103860291, LOC103860842, LOC103855494,
LOC103829415, LOC103833367, LOC103862088, LOC103873097, LOC103866473, LOC103873151, LOC103865652, LOC103864149, LOC103859942, LOC103856906, LOC103855847, LOC103838904, LOC103831784, LOC103838214, LOC103857911, LOC103870506, LOC103854608, LOC103847576, LOC103844654, LOC103849123, LOC103836333, LOC103875020, LOC103855693, LOC103838298, LOC103865251,
LOC103856394, LOC103839864, LOC103862329, LOC103829413, LOC103871728, LOC103853399, LOC103865753, LOC103860849, LOC103832439, LOC103867347, LOC103860742, LOC103837167, LOC103832959, LOC103867559, LOC103832372, LOC103865263, LOC103844138, LOC103845235, LOC103869067, LOC103875187, LOC103870558, LOC103868388, LOC103858373, LOC103859400, LOC103856743,
LOC103855230, LOC103835770, LOC103873939, LOC103836138, LOC103854562, LOC103833966, LOC103838695, LOC103855817, LOC103855395, LOC103869954, LOC103848874, LOC103875055, LOC103854015, LOC103866087, LOC103870324, LOC103834866, LOC103831565, LOC103871404, LOC103832912, LOC103829689, LOC103833828, LOC103871304, LOC103828503, LOC103856722, LOC103870815,
LOC103842496, LOC103874384, LOC103843748, LOC103830137, LOC103828440, LOC103837609, LOC103850574, LOC103853127, LOC103868558, LOC103831112, LOC103843100, LOC103872269, LOC103854965, LOC103850552, LOC103834472, LOC103852916, LOC103858991, LOC103859411, LOC103870600, LOC103873062, LOC103870902, LOC103872867, LOC103829446, LOC103856075, LOC103867814,
LOC103875301, LOC103836713, LOC103866348, LOC103872665, LOC103833309, LOC103856300, LOC103827555, LOC103837906, LOC103832649, LOC103874266, LOC103836642, LOC103830500, LOC103838016, LOC103870683, LOC103852946, LOC103856002, LOC103843914, LOC103867179, LOC103829736, LOC103862759, LOC103856132, LOC103867592, LOC103867884, LOC103868376, LOC103860286,
LOC103858177, LOC103847342, LOC103855980, LOC103829225, LOC103829864, LOC103855472, LOC103874456, LOC103845026, LOC103860004, LOC103856650, LOC103834491, LOC103866830, LOC103836384, LOC103836005, LOC103874001, LOC103850668, LOC103873098, LOC103866188, LOC103860652, LOC103871824, LOC103868694, LOC103872852, LOC103828918, LOC103870533, LOC103834050,
LOC103873512, LOC103863498, LOC103828815, LOC103831828, LOC103873577, LOC103837199, LOC103871406, LOC103858577, LOC103856632, LOC103871563, LOC103865020, LOC103869089, LOC103853922, LOC103862459, LOC103873406, LOC103846302, LOC103841680, LOC103860418, LOC103874694, LOC103844516, LOC103838265, LOC103853976, LOC103852875, LOC103848953, LOC103840247,
LOC103868568, LOC103861858, LOC103843302, LOC103874142, LOC103853654, LOC103840856, LOC103846756, LOC103848363, LOC103866073, LOC103862802, LOC103871934, LOC103836884, LOC103831781, LOC103848502, LOC103835208, LOC103870061, LOC103850963, LOC103847373, LOC103837843, LOC103835140, LOC103845476, LOC103873238, LOC103865475, LOC103853561, LOC103840933,
LOC103858065, LOC103847368, LOC103829417, LOC103865752, LOC103831969, LOC103849432, LOC103851673, LOC103873041, LOC103872884, LOC103858905, LOC103858529, LOC103841567, LOC103860354, LOC103869311, LOC103871924, LOC103860595, LOC103837090, LOC103862293, LOC103833997, LOC103843954, LOC103840255, LOC103860875, LOC103842025, LOC103834644, LOC103848725,
LOC103856396, LOC103850165, LOC103857804, LOC103838050, LOC103844892, LOC103842580, LOC103867687, LOC103838791, LOC103834403, LOC103831502, LOC103837124, LOC103838946, LOC103873257, LOC103835031, LOC103827913, LOC103840910, LOC103842547, LOC103859902, LOC103829871, LOC103838213, LOC103864993, LOC103861093, LOC103834299, LOC103858845, LOC103849253,
LOC103865204, LOC103838348, LOC103842714, LOC103864140, LOC103862255, LOC103851599, LOC103832713, LOC103835289, LOC103859131, LOC103874691, LOC103838193, LOC103845872, LOC103869756, LOC103845732, LOC103856745, LOC103832371, LOC103854112, TRNAK-UUU, LOC103836360, LOC103831178, LOC103871349, LOC103855649, LOC103844819, LOC103870836, LOC103870591,
LOC103851480, LOC103837525, LOC103836409, LOC103855761, LOC103846467, LOC103834692, LOC103863501, LOC103831868, LOC103849518, LOC103844790, LOC103866496, LOC103864670, LOC103847890, LOC103861101, LOC103859688, LOC103855632, LOC103850529, LOC103868679, LOC103835220, LOC103862149, LOC103854427, LOC103844173, LOC103861350, LOC103836446, LOC103859743

Regulon: LOC103858179 targets
